Archaeal ribosomal proteins in Eubacterium siraeum DSM 15702

Genome GCA_025150425.1 (Clostridia); 2 of 33 orthologous groups present.

- Rpl7Ae, Ribosomal protein L7Ae (RNA K-turn-binding protein) (COG1358): NQ549_01450 (UWP25527.1, 101 aa)
- RPL14A, Ribosomal protein L14E/L6E/L27E (COG2163): NQ549_11270 (UWP25088.1, 94 aa)
Not found in this genome: RPP1A (COG2058), RPL13 (COG4352), RPL15A (COG1632), RPL18A (COG1727), RPL19A (COG2147), RPL20A (COG2157), RPL21A (COG2139), RPL24A (COG2075), RPL30E (COG1911), RPL31A (COG2097), Rpl32e (COG1717), RPL34A (COG2174), Rpl35A (COG2451), RPL43A (COG1997), RPL37A (COG2126), RPL39 (COG2167), RPL40A (COG1552), RPL42A (COG1631), RPS3A (COG1890), RPS4A (COG1471), RPS6A (COG2125), RPS8A (COG2007), RPS17A (COG1383), RPS19A (COG2238), RPS24A (COG2004), RPS25 (COG4901), RPS26B (COG4830), RPS27ae (COG1998), RPS27A (COG2051), RPS28A (COG2053), RPS30 (COG4919)
